Chorismate biosynthesis in Spiribacter aquaticus

Class: Metabolic intermediate biosynthesis. Proteins placed by automatic annotation (unreviewed entries).

Sub-pathway: chorismate from D-erythrose 4-phosphate and phosphoenolpyruvate
Step 1 of 7: 3-deoxy-7-phosphoheptulonate synthase (EC 2.5.1.54). Genes: FPL11_07050 (A0A557RGW5)
  D-erythrose 4-phosphate + phosphoenolpyruvate + H2O = 7-phospho-2-dehydro-3-deoxy-D-arabino-heptonate + phosphate [RHEA:14717]
Step 2 of 7: 3-dehydroquinate synthase (EC 4.2.3.4). Genes: aroB (FPL11_02440, A0A557RMZ8)
  7-phospho-2-dehydro-3-deoxy-D-arabino-heptonate = 3-dehydroquinate + phosphate [RHEA:21968]
Step 3 of 7: 3-dehydroquinate dehydratase (EC 4.2.1.10). Genes: aroQ (FPL11_01550, A0A557RML4)
  3-dehydroquinate = 3-dehydroshikimate + H2O [RHEA:21096]
Step 4 of 7: shikimate dehydrogenase (NADP(+)) (EC 1.1.1.25). Genes: aroE (FPL11_02405, A0A557RMZ9)
  shikimate + NADP(+) = 3-dehydroshikimate + NADPH + H(+) [RHEA:17737]
Step 5 of 7: shikimate kinase (EC 2.7.1.71). Genes: aroK (FPL11_05795, A0A557RK91), aroK (FPL11_02445, A0A557RN16)
  shikimate + ATP = 3-phosphoshikimate + ADP + H(+) [RHEA:13121]
Step 6 of 7: 3-phosphoshikimate 1-carboxyvinyltransferase (EC 2.5.1.19). Genes: aroA (FPL11_04755, A0A557RJR6)
  3-phosphoshikimate + phosphoenolpyruvate = 5-O-(1-carboxyvinyl)-3-phosphoshikimate + phosphate [RHEA:21256]
Step 7 of 7: chorismate synthase (EC 4.2.3.5). Genes: aroC (FPL11_07660, A0A557RH57)
  5-O-(1-carboxyvinyl)-3-phosphoshikimate = chorismate + phosphate [RHEA:21020]
